One subsystem of EMBL GEMs Rhodospirillum centenum SW SW ATCC 51521, a genome-scale metabolic model of Rhodospirillum centenum SW SW ATCC 51521: 10 reactions and 3 genes.
The model file names no subsystems; reactions are grouped by the subsystem or pathway that their identifiers have in BiGG, VMH, KEGG or MetaCyc, so a group may be only a fragment of its pathway.

reaction | equation | compartment | EC | gene rule | PMID
Coniferyl alcohol dehydrogenase | NAD+ + Coniferol => H+ + NADH + Coniferyl aldehyde | cytosol | - | - | -
Coniferyl aldehyde dehydrogenase | H2O + NAD+ + Coniferyl aldehyde => 2 H+ + NADH + Ferulate | cytosol | 1.2.1.68 | WP_012568380.1 | -
Feruloyl coenzyme A synthetase  AMP forming | ATP + CoA + Ferulate => AMP + Diphosphate + Feruloyl-CoA | cytosol | 6.2.1.34 | WP_012567685.1 | -
Enoyl coa hydratasealdolase | H2O + Feruloyl-CoA => Acetyl-CoA + Vanillin | cytosol | 4.1.2.41 | - | -
VanillinNAD oxidoreductase | H2O + NAD+ + Vanillin => 2 H+ + NADH + Vanillate | cytosol | 1.2.1.67 | - | -
Vanillateoxygen oxidoreductase  demethylating | H+ + NADH + O2 + Vanillate => Formaldehyde + H2O + NAD+ + 3,4-Dihydroxybenzoate | cytosol | 1.14.13.82 | - | -
Protocatechuate 3 4 dioxygenase | O2 + 3,4-Dihydroxybenzoate => 2 H+ + Cis,cis-Butadiene-1,2,4-tricarboxylate | cytosol | 1.13.11.3 | - | -
MUCCY kt | H+ + Cis,cis-Butadiene-1,2,4-tricarboxylate => 4-Carboxymuconolactone | cytosol | 5.5.1.2 | - | -
3-oxoadipate enol-lactone hydrolase | H2O + 5-Oxo-4,5-dihydrofuran-2-acetate => H+ + 3-Oxoadipate | cytosol | 3.1.1.24 | WP_012566547.1 | -
3-oxoadipate CoA-transferase | Succinyl-CoA + 3-Oxoadipate => 3-Oxoadipyl-CoA + Succinate | cytosol | 2.8.3.6 | - | -

Subsystem: Aromatic Compounds Degradation, B Ketoadipate pathway